Organism: Fregata magnificens. Proteins placed by automatic annotation (unreviewed entries).

Sub-pathway: phosphatidylcholine from phosphocholine
Step 1 of 2: choline-phosphate cytidylyltransferase (EC 2.7.7.15). Genes: Pcyt1a (FREMAG_R11505, A0A850VLF9), Pcyt1b (FREMAG_R12102, A0A850W7Z7)
  phosphocholine + CTP + H(+) = CDP-choline + diphosphate [RHEA:18997]

Not placed at a step:
Member. Genes: Pemt (FREMAG_R07109, A0A850WDN9)
  1,2-di-(9Z,12Z,15Z-octadecatrienoyl)-sn-glycero-3-phosphoethanolamine + S-adenosyl-L-methionine = 1,2-di-(9Z,12Z,15Z-octadecatrienoyl)-sn-glycero-3-phospho-N-methylethanolamine + S-adenosyl-L-homocysteine + H(+) [RHEA:70751]
  1,2-di-(9Z,12Z,15Z-octadecatrienoyl)-sn-glycero-3-phospho-N-methylethanolamine + S-adenosyl-L-methionine = 1,2-di-(9Z,12Z,15Z-octadecatrienoyl)-sn-glycero-3-phospho-N,N-dimethylethanolamine + S-adenosyl-L-homocysteine + H(+) [RHEA:70755]
  1-hexadecanoyl-2-(4Z,7Z,10Z,13Z,16Z,19Z-docosahexaenoyl)-sn-glycero-3-phospho-N-methylethanolamine + S-adenosyl-L-methionine = 1-hexadecanoyl-2-(4Z,7Z,10Z,13Z,16Z,19Z-docosahexaenoyl)-sn-glycero-3-phospho-N,N-dimethylethanolamine + S-adenosyl-L-homocysteine + H(+) [RHEA:70767]
  1,2-di-(9Z-octadecenoyl)-sn-glycero-3-phosphoethanolamine + S-adenosyl-L-methionine = 1,2-di-(9Z-octadecenoyl)-sn-glycero-3-phospho-N-methylethanolamine + S-adenosyl-L-homocysteine + H(+) [RHEA:70619]
  1,2-di-(9Z-octadecenoyl)-sn-glycero-3-phospho-N-methylethanolamine + S-adenosyl-L-methionine = 1,2-di-(9Z-octadecenoyl)-sn-glycero-3-phospho-N,N-dimethylethanolamine + S-adenosyl-L-homocysteine + H(+) [RHEA:46112]
  1-hexadecanoyl-2-(4Z,7Z,10Z,13Z,16Z,19Z-docosahexaenoyl)-sn-glycero-3-phospho-N,N-dimethylethanolamine + S-adenosyl-L-methionine = 1-hexadecanoyl-2-(4Z,7Z,10Z,13Z,16Z,19Z-docosahexaenoyl)-sn-glycero-3-phosphocholine + S-adenosyl-L-homocysteine + H(+) [RHEA:70771]
  1,2-di-(9Z,12Z,15Z-octadecatrienoyl)-sn-glycero-3-phospho-N,N-dimethylethanolamine + S-adenosyl-L-methionine = 1,2-di-(9Z,12Z,15Z-octadecatrienoyl)-sn-glycero-3-phosphocholine + S-adenosyl-L-homocysteine + H(+) [RHEA:70759]
  1,2-di-(9Z,12Z-octadecadienoyl)-sn-glycero-3-phospho-N-methylethanolamine + S-adenosyl-L-methionine = 1,2-di-(9Z,12Z-octadecadienoyl)-sn-glycero-3-phospho-N,N-dimethylethanolamine + S-adenosyl-L-homocysteine + H(+) [RHEA:70743]
  1,2-di-(9Z,12Z-octadecadienoyl)-sn-glycero-3-phospho-N,N-dimethylethanolamine + S-adenosyl-L-methionine = 1,2-di-(9Z,12Z-octadecadienoyl)-sn-glycero-3-phosphocholine + S-adenosyl-L-homocysteine + H(+) [RHEA:70747]
  1,2-di-(9Z-octadecenoyl)-sn-glycero-3-phospho-N,N-dimethylethanolamine + S-adenosyl-L-methionine = 1,2-di-(9Z-octadecenoyl)-sn-glycero-3-phosphocholine + S-adenosyl-L-homocysteine + H(+) [RHEA:70623]
  1,2-di-(9Z,12Z-octadecadienoyl)-sn-glycero-3-phosphoethanolamine + S-adenosyl-L-methionine = 1,2-di-(9Z,12Z-octadecadienoyl)-sn-glycero-3-phospho-N-methylethanolamine + S-adenosyl-L-homocysteine + H(+) [RHEA:70739]
  1-hexadecanoyl-2-(4Z,7Z,10Z,13Z,16Z,19Z-docosahexaenoyl)-sn-glycero-3-phosphoethanolamine + S-adenosyl-L-methionine = 1-hexadecanoyl-2-(4Z,7Z,10Z,13Z,16Z,19Z-docosahexaenoyl)-sn-glycero-3-phospho-N-methylethanolamine + S-adenosyl-L-homocysteine + H(+) [RHEA:70763]

Pathway: phosphatidylcholine biosynthesis (phospholipid metabolism) in Fregata magnificens.
